Organism: Saccharum spontaneum
Source: MapMan bin assignment (PLAZA 5.0)

Component VPS35 (2):
Sspon.01G0030320-1A, Sspon.01G0030320-2D

Component VPS29 (3):
Sspon.04G0013740-3C, Sspon.04G0013740-1A, Sspon.04G0013740-2B

Component VPS26 (6):
Sspon.02G0027450-1A Sspon.02G0027450-2C Sspon.02G0027450-3D Sspon.06G0026370-1B Sspon.06G0026370-2C Sspon.06G0026370-3D

MapMan bin: Vesicle trafficking > endocytic trafficking > Retromer-mediated protein recycling > Retromer complex
Identifier: 22.4.2.1
Parent bin: Vesicle trafficking > endocytic trafficking > Retromer-mediated protein recycling
Child terms with annotated genes: Vesicle trafficking > endocytic trafficking > Retromer-mediated protein recycling > Retromer complex > component VPS35 (2); Vesicle trafficking > endocytic trafficking > Retromer-mediated protein recycling > Retromer complex > component VPS29 (3); Vesicle trafficking > endocytic trafficking > Retromer-mediated protein recycling > Retromer complex > component VPS26 (6)
